DTTP biosynthesis in Lepidothrix coronata

Class: Pyrimidine metabolism. Proteins placed by automatic annotation (unreviewed entries).

Member: thymidylate synthase (EC 2.1.1.45). Genes: TYMS (A0A6J0III0)
  dUMP + (6R)-5,10-methylene-5,6,7,8-tetrahydrofolate = 7,8-dihydrofolate + dTMP [RHEA:12104]
